Protein biosynthesis > ribosome biogenesis > small ribosomal subunit (SSU) > SSU proteome > component RPS2
Lonicera japonica, MapMan bin assignment (PLAZA 5.0)

Identifier: 17.1.3.1.2
Parent bin: Protein biosynthesis > ribosome biogenesis > small ribosomal subunit (SSU) > SSU proteome

Genes assigned to this bin (2):
- Lju124A38T29
- Lj2A381T75
